L-arabinose degradation via L-ribulose in Aeromicrobium yanjiei

Class: Carbohydrate degradation. Proteins placed by automatic annotation (unreviewed entries).

Sub-pathway: D-xylulose 5-phosphate from L-arabinose (bacterial route)
Step 1 of 3: L-arabinose isomerase (EC 5.3.1.4). Genes: araA (GEV26_16355, A0A5Q2MQX5)
  beta-L-arabinopyranose = L-ribulose [RHEA:14821]
Step 2 of 3: ribulokinase (EC 2.7.1.16). Genes: araB (GEV26_16365, A0A5Q2MNP6)
  L-ribulose + ATP = L-ribulose 5-phosphate + ADP + H(+) [RHEA:22072]
  D-ribulose + ATP = D-ribulose 5-phosphate + ADP + H(+) [RHEA:17601]
